Organism: Halanaerobium saccharolyticum subsp. saccharolyticum DSM 6643. Proteins placed by automatic annotation (unreviewed entries).

Sub-pathway: lipid IV(A) from (3R)-3-hydroxytetradecanoyl-[acyl-carrier-protein] and UDP-N-acetyl-alpha-D-glucosamine
Step 1 of 6: acyl-[acyl-carrier-protein]--UDP-N-acetylglucosamine O-acyltransferase (EC 2.3.1.129). Genes: lpxA (HSACCH_01816, M5E194)
  a (3R)-hydroxyacyl-[ACP] + UDP-N-acetyl-alpha-D-glucosamine = a UDP-3-O-[(3R)-3-hydroxyacyl]-N-acetyl-alpha-D-glucosamine + holo-[ACP] [RHEA:67812]
Step 2 of 6: UDP-3-O-acyl-N-acetylglucosamine deacetylase (EC 3.5.1.108). Genes: lpxC (HSACCH_01814, M5E220)
  a UDP-3-O-[(3R)-3-hydroxyacyl]-N-acetyl-alpha-D-glucosamine + H2O = a UDP-3-O-[(3R)-3-hydroxyacyl]-alpha-D-glucosamine + acetate [RHEA:67816]
Step 6 of 6: tetraacyldisaccharide 4'-kinase (EC 2.7.1.130). Genes: lpxK (HSACCH_02553, M5E483)
  a lipid A disaccharide + ATP = a lipid IVA + ADP + H(+) [RHEA:67840]

Pathway: lipid IV(A) biosynthesis (glycolipid biosynthesis) in Halanaerobium saccharolyticum subsp. saccharolyticum DSM 6643.
